Quinolate metabolism in Rattus norvegicus

Class: Secondary metabolite metabolism. Proteins placed by automatic annotation (unreviewed entries).

Member: aminocarboxymuconate-semialdehyde decarboxylase (EC 4.1.1.45). Genes: Acmsd (A9CMA9)
  (2Z,4Z)-2-amino-3-carboxymuconate 6-semialdehyde + H(+) = 2-aminomuconate 6-semialdehyde + CO2 [RHEA:16557]
